Protein lipoylation via exogenous pathway in Companilactobacillus nantensis DSM 16982

Class: Protein modification. Proteins placed by automatic annotation (unreviewed entries).

Sub-pathway: protein N(6)-(lipoyl)lysine from lipoate
Step 1 of 2: lipoate--protein ligase (EC 6.3.1.20). Genes: FD31_GL000030 (A0A0R1WM89)
  L-lysyl-[lipoyl-carrier protein] + (R)-lipoate + ATP = N(6)-[(R)-lipoyl]-L-lysyl-[lipoyl-carrier protein] + AMP + diphosphate + H(+) [RHEA:49288]
